L-phenylalanine biosynthesis in Gramella jeungdoensis

Class: Amino-acid biosynthesis. Proteins placed by automatic annotation (unreviewed entries).

Sub-pathway: phenylpyruvate from prephenate
Step 1 of 1: prephenate dehydratase (EC 4.2.1.51). Genes: E2488_05455 (A0A4Y8AUA6)
  prephenate + H(+) = 3-phenylpyruvate + CO2 + H2O [RHEA:21648]
